Pathway: Pyruvate metabolism - Candidatus Phytoplasma oryzae
KEGG pathway poe00620
Organism: Candidatus Phytoplasma oryzae (Prokaryotes > Bacteria > Mycoplasmatota > Phytoplasma)
The steps and any description are KEGG's general ones. This genome's genes are matched to them by orthology.
Only part of this genome's gene assignments is listed here.
Class: Metabolism > Carbohydrate metabolism

## Phosphate acetyltransferase-acetate kinase pathway, acetyl-CoA => acetate (module M00579, complete in this genome)
(1) Acetyl-CoA <=> Acetyl phosphate. Acetyl-CoA + Orthophosphate <=> CoA + Acetyl phosphate (R00230, EC 2.3.1.8). Catalysed by putative phosphotransacetylase: pduL (PIE28_00760).
(2) Acetyl phosphate <=> Acetate. ATP + Acetate <=> ADP + Acetyl phosphate (R00315, EC 2.7.2.1). Catalysed by acetate kinase: PIE28_01300.

## Further reactions
  Pyruvate + Thiamin diphosphate => 2-(alpha-Hydroxyethyl)thiamine diphosphate. Pyruvate + Thiamin diphosphate <=> 2-(alpha-Hydroxyethyl)thiamine diphosphate + CO2 (R00014, EC 1.2.4.1). Catalysed by pyruvate dehydrogenase E1 component subunit alpha: pdhA (PIE28_00895).
  2-(alpha-Hydroxyethyl)thiamine diphosphate + Enzyme N6-(lipoyl)lysine <=> [Dihydrolipoyllysine-residue acetyltransferase] S-acetyldihydrolipoyllysine + Thiamin diphosphate (R03270, EC 1.2.4.1). Catalysed by pyruvate dehydrogenase E1 component subunit alpha: pdhA.
  Enzyme N6-(dihydrolipoyl)lysine <=> Enzyme N6-(lipoyl)lysine. Enzyme N6-(dihydrolipoyl)lysine + NAD+ <=> Enzyme N6-(lipoyl)lysine + NADH + H+ (R07618, EC 1.8.1.4). Catalysed by dihydrolipoyl dehydrogenase: lpdA (PIE28_00915).
  Phosphoenolpyruvate => Pyruvate. ATP + Pyruvate <=> ADP + Phosphoenolpyruvate (R00200, EC 2.7.1.40). Catalysed by pyruvate kinase: pyk (PIE28_01175).
  Phosphoenolpyruvate => Pyruvate. Nucleoside triphosphate + Pyruvate <=> NDP + Phosphoenolpyruvate (R02320, EC 2.7.1.40). Catalysed by pyruvate kinase: pyk.

## Modules complete in this genome
  Phosphate acetyltransferase-acetate kinase pathway, acetyl-CoA => acetate (M00579)
